A KEGG organism pathway
Organism: Catenulispora acidiphila (Prokaryotes > Bacteria > Actinomycetota > Catenulispora)
The steps and any description are KEGG's general ones. This genome's genes are matched to them by orthology.

[Reaction sequence 1 (genes listed for only part of it)]
(1) L-Leucine <=> 4-Methyl-2-oxopentanoate. L-Leucine + 2-Oxoglutarate <=> 4-Methyl-2-oxopentanoate + L-Glutamate (R01090, EC 2.6.1.42). Catalysed by branched-chain amino acid aminotransferase: Caci_7786.
(2) 4-Methyl-2-oxopentanoate + Enzyme N6-(lipoyl)lysine => [Dihydrolipoyllysine-residue (2-methylpropanoyl)transferase] S-(3-methylbutanoyl)dihydrolipoyllysine. 4-Methyl-2-oxopentanoate + Thiamin diphosphate <=> 3-Methyl-1-hydroxybutyl-ThPP + CO2 (R07601, EC 1.2.4.4). Catalysed by 2-oxoisovalerate dehydrogenase E1 component subunit alpha: Caci_0093, Caci_6171; 2-oxoisovalerate dehydrogenase E1 component subunit beta: Caci_0092, Caci_6170. Then: 3-Methyl-1-hydroxybutyl-ThPP + Enzyme N6-(lipoyl)lysine <=> [Dihydrolipoyllysine-residue (2-methylpropanoyl)transferase] S-(3-methylbutanoyl)dihydrolipoyllysine + Thiamin diphosphate (R07602, EC 1.2.4.4). Catalysed by 2-oxoisovalerate dehydrogenase E1 component subunit alpha: Caci_0093, Caci_6171; 2-oxoisovalerate dehydrogenase E1 component subunit beta: Caci_0092, Caci_6170.
(3) [Dihydrolipoyllysine-residue (2-methylpropanoyl)transferase] S-(3-methylbutanoyl)dihydrolipoyllysine => 3-Methylbutanoyl-CoA + Enzyme N6-(dihydrolipoyl)lysine. 3-Methylbutanoyl-CoA + Enzyme N6-(dihydrolipoyl)lysine <=> CoA + [Dihydrolipoyllysine-residue (2-methylpropanoyl)transferase] S-(3-methylbutanoyl)dihydrolipoyllysine (R04097, EC 2.3.1.168). Catalysed by 2-oxoisovalerate dehydrogenase E2 component (dihydrolipoyl transacylase): Caci_0091, Caci_6169.
(4) Enzyme N6-(dihydrolipoyl)lysine => Enzyme N6-(lipoyl)lysine. Enzyme N6-(dihydrolipoyl)lysine + NAD+ <=> Enzyme N6-(lipoyl)lysine + NADH + H+ (R07618, EC 1.8.1.4). Catalysed by dihydrolipoyl dehydrogenase: Caci_1830, Caci_2479.
(5) From the product of step 3: 3-Methylbutanoyl-CoA => 3-Methylcrotonyl-CoA. 3-Methylbutanoyl-CoA + FAD <=> 3-Methylcrotonyl-CoA + FADH2 (R04095, EC 1.3.8.7). Catalysed by acyl-CoA dehydrogenase: Caci_1151, Caci_2118, Caci_3222, Caci_4432, Caci_5525, Caci_6321, Caci_6995, Caci_7441, Caci_7442.
(6) 3-Methylcrotonyl-CoA => 3-Methylglutaconyl-CoA. ATP + 3-Methylcrotonyl-CoA + HCO3- <=> ADP + Orthophosphate + 3-Methylglutaconyl-CoA (R04138, EC 6.4.1.4). Catalysed by 3-methylcrotonyl-CoA carboxylase beta subunit: Caci_3761.
(7) 3-Methylglutaconyl-CoA <=> (S)-3-Hydroxy-3-methylglutaryl-CoA. Reaction R02085. No gene is listed for this step.
(8) (S)-3-Hydroxy-3-methylglutaryl-CoA => Acetoacetate. (S)-3-Hydroxy-3-methylglutaryl-CoA <=> Acetyl-CoA + Acetoacetate (R01360, EC 4.1.3.4). Catalysed by hydroxymethylglutaryl-CoA lyase: Caci_0816.

[Reaction sequence 2]
(1) Propanoyl-CoA => (S)-Methylmalonyl-CoA. ATP + Propanoyl-CoA + HCO3- <=> ADP + Orthophosphate + (S)-Methylmalonyl-CoA (R01859, EC 6.4.1.3). Catalysed by acetyl-CoA/propionyl-CoA/long-chain acyl-CoA carboxylase, biotin carboxylase, biotin carboxyl carrier protein: Caci_0809, Caci_3538, Caci_6500; acetyl-CoA/propionyl-CoA carboxylase carboxyl transferase subunit: Caci_6813; propionyl-CoA/long-chain acyl-CoA carboxylase carboxyl transferase subunit: Caci_0821; acyl-CoA carboxylase epsilon subunit: Caci_6501.
(2) (S)-Methylmalonyl-CoA <=> (R)-Methylmalonyl-CoA. (R)-Methylmalonyl-CoA <=> (S)-Methylmalonyl-CoA (R02765, EC 5.1.99.1). Catalysed by methylmalonyl-CoA/ethylmalonyl-CoA epimerase: Caci_1258.
(3) (R)-Methylmalonyl-CoA <=> Succinyl-CoA (R00833, EC 5.4.99.2). Catalysed by methylmalonyl-CoA mutase, N-terminal domain: Caci_0774.

[Further reactions]
- L-Leucine <=> 4-Methyl-2-oxopentanoate. L-Leucine + H2O + NAD+ <=> 4-Methyl-2-oxopentanoate + Ammonia + NADH + H+ (R01088, EC 1.4.1.9). Catalysed by leucine dehydrogenase: Caci_4348.
- 3-Methyl-2-oxobutanoic acid + Thiamin diphosphate => 2-Methyl-1-hydroxypropyl-ThPP. 3-Methyl-2-oxobutanoic acid + Thiamin diphosphate <=> 2-Methyl-1-hydroxypropyl-ThPP + CO2 (R07599, EC 1.2.4.4). Catalysed by 2-oxoisovalerate dehydrogenase E1 component subunit alpha: Caci_0093, Caci_6171; 2-oxoisovalerate dehydrogenase E1 component subunit beta: Caci_0092, Caci_6170.
- 2-Methyl-1-hydroxypropyl-ThPP + Enzyme N6-(lipoyl)lysine <=> [Dihydrolipoyllysine-residue (2-methylpropanoyl)transferase] S-(2-methylpropanoyl)dihydrolipoyllysine + Thiamin diphosphate (R07600, EC 1.2.4.4). Catalysed by 2-oxoisovalerate dehydrogenase E1 component subunit alpha: Caci_0093, Caci_6171; 2-oxoisovalerate dehydrogenase E1 component subunit beta: Caci_0092, Caci_6170.
- (S)-3-Methyl-2-oxopentanoic acid + Thiamin diphosphate => 2-Methyl-1-hydroxybutyl-ThPP. (S)-3-Methyl-2-oxopentanoic acid + Thiamin diphosphate <=> 2-Methyl-1-hydroxybutyl-ThPP + CO2 (R07603, EC 1.2.4.4). Catalysed by 2-oxoisovalerate dehydrogenase E1 component subunit alpha: Caci_0093, Caci_6171; 2-oxoisovalerate dehydrogenase E1 component subunit beta: Caci_0092, Caci_6170.
- Enzyme N6-(lipoyl)lysine + 2-Methyl-1-hydroxybutyl-ThPP => [Dihydrolipoyllysine-residue (2-methylpropanoyl)transferase] S-(2-methylbutanoyl)dihydrolipoyllysine + Thiamin diphosphate. 2-Methyl-1-hydroxybutyl-ThPP + Enzyme N6-(lipoyl)lysine <=> [Dihydrolipoyllysine-residue (2-methylpropanoyl)transferase] S-(2-methylbutanoyl)dihydrolipoyllysine + Thiamin diphosphate (R07604, EC 1.2.4.4). Catalysed by 2-oxoisovalerate dehydrogenase E1 component subunit alpha: Caci_0093, Caci_6171; 2-oxoisovalerate dehydrogenase E1 component subunit beta: Caci_0092, Caci_6170.
- [Dihydrolipoyllysine-residue (2-methylpropanoyl)transferase] S-(2-methylbutanoyl)dihydrolipoyllysine => (S)-2-Methylbutanoyl-CoA + Enzyme N6-(dihydrolipoyl)lysine. (S)-2-Methylbutanoyl-CoA + Enzyme N6-(dihydrolipoyl)lysine <=> CoA + [Dihydrolipoyllysine-residue (2-methylpropanoyl)transferase] S-(2-methylbutanoyl)dihydrolipoyllysine (R03174, EC 2.3.1.168). Catalysed by 2-oxoisovalerate dehydrogenase E2 component (dihydrolipoyl transacylase): Caci_0091, Caci_6169.
- (S)-2-Methylbutanoyl-CoA => 2-Methylbut-2-enoyl-CoA. (S)-2-Methylbutanoyl-CoA + Acceptor <=> 2-Methylbut-2-enoyl-CoA + Reduced acceptor (R03172, EC 1.3.8.5, 1.3.8.7). Catalysed by acyl-CoA dehydrogenase: Caci_1151, Caci_2118, Caci_3222, Caci_4432, Caci_5525, Caci_6321, Caci_6995, Caci_7441, Caci_7442; short-chain 2-methylacyl-CoA dehydrogenase: Caci_2187.
- 2-Methylbut-2-enoyl-CoA => (2S,3S)-3-Hydroxy-2-methylbutanoyl-CoA. (2S,3S)-3-Hydroxy-2-methylbutanoyl-CoA <=> 2-Methylbut-2-enoyl-CoA + H2O (R04204, EC 4.2.1.17). Catalysed by enoyl-CoA hydratase: Caci_1281, Caci_7935; 3-hydroxyacyl-CoA dehydrogenase / enoyl-CoA hydratase / 3-hydroxybutyryl-CoA epimerase: Caci_5261.
- (2S,3S)-3-Hydroxy-2-methylbutanoyl-CoA <=> 2-Methylacetoacetyl-CoA. (2S,3S)-3-Hydroxy-2-methylbutanoyl-CoA + NAD+ <=> 2-Methylacetoacetyl-CoA + NADH + H+ (R04203, EC 1.1.1.35). Catalysed by 3-hydroxyacyl-CoA dehydrogenase / enoyl-CoA hydratase / 3-hydroxybutyryl-CoA epimerase: Caci_5261.
- 2-Methylacetoacetyl-CoA => Propanoyl-CoA + Acetyl-CoA. Propanoyl-CoA + Acetyl-CoA <=> CoA + 2-Methylacetoacetyl-CoA (R00927, EC 2.3.1.16). Catalysed by acetyl-CoA acyltransferase: Caci_1370, Caci_1568, Caci_2149, Caci_6777.
- Acetyl-CoA <=> Acetoacetyl-CoA. 2 Acetyl-CoA <=> CoA + Acetoacetyl-CoA (R00238, EC 2.3.1.16, 2.3.1.9). Catalysed by acetyl-CoA C-acetyltransferase: Caci_0639, Caci_1259, Caci_1370, Caci_1568, Caci_3092, Caci_5262, Caci_5352; acetyl-CoA acyltransferase: Caci_1370, Caci_1568, Caci_2149, Caci_6777.
- Acetyl-CoA + Acetoacetyl-CoA => (S)-3-Hydroxy-3-methylglutaryl-CoA. (S)-3-Hydroxy-3-methylglutaryl-CoA + CoA <=> Acetyl-CoA + H2O + Acetoacetyl-CoA (R01978, EC 2.3.3.10). Catalysed by hydroxymethylglutaryl-CoA synthase: Caci_5351.
- [Dihydrolipoyllysine-residue (2-methylpropanoyl)transferase] S-(2-methylpropanoyl)dihydrolipoyllysine => 2-Methylpropanoyl-CoA + Enzyme N6-(dihydrolipoyl)lysine. 2-Methylpropanoyl-CoA + Enzyme N6-(dihydrolipoyl)lysine <=> CoA + [Dihydrolipoyllysine-residue (2-methylpropanoyl)transferase] S-(2-methylpropanoyl)dihydrolipoyllysine (R02662, EC 2.3.1.168). Catalysed by 2-oxoisovalerate dehydrogenase E2 component (dihydrolipoyl transacylase): Caci_0091, Caci_6169.
- 2-Methylpropanoyl-CoA => 2-Methylprop-2-enoyl-CoA. 2-Methylpropanoyl-CoA + Acceptor <=> 2-Methylprop-2-enoyl-CoA + Reduced acceptor (R02661, EC 1.3.8.5, 1.3.8.7). Catalysed by acyl-CoA dehydrogenase: Caci_1151, Caci_2118, Caci_3222, Caci_4432, Caci_5525, Caci_6321, Caci_6995, Caci_7441, Caci_7442; short-chain 2-methylacyl-CoA dehydrogenase: Caci_2187.
- 2-Methylprop-2-enoyl-CoA => (S)-3-Hydroxyisobutyryl-CoA. 2-Methylprop-2-enoyl-CoA + H2O <=> (S)-3-Hydroxyisobutyryl-CoA (R04224, EC 4.2.1.17). Catalysed by enoyl-CoA hydratase: Caci_1281, Caci_7935; 3-hydroxyacyl-CoA dehydrogenase / enoyl-CoA hydratase / 3-hydroxybutyryl-CoA epimerase: Caci_5261.
- (S)-Methylmalonate semialdehyde => Methylmalonate. (S)-Methylmalonate semialdehyde + NAD+ + H2O <=> Methylmalonate + NADH + H+ (R03869, EC 1.2.1.3). Catalysed by aldehyde dehydrogenase (NAD+): Caci_0798, Caci_2132, Caci_7300.
- 3-Methylcrotonyl-CoA <=> 3-Hydroxyisovaleryl-CoA. 3-Hydroxyisovaleryl-CoA <=> 3-Methylcrotonyl-CoA + H2O (R04137, EC 4.2.1.17). Catalysed by enoyl-CoA hydratase: Caci_1281, Caci_7935; 3-hydroxyacyl-CoA dehydrogenase / enoyl-CoA hydratase / 3-hydroxybutyryl-CoA epimerase: Caci_5261.
- Acetoacetate <=> Acetoacetyl-CoA. Succinyl-CoA + Acetoacetate <=> Succinate + Acetoacetyl-CoA (R00410, EC 2.8.3.5). Catalysed by 3-oxoacid CoA-transferase subunit A: Caci_4892, Caci_7914; 3-oxoacid CoA-transferase subunit B: Caci_4891, Caci_7913.
- Acetoacetate => Acetoacetyl-CoA. ATP + Acetoacetate + CoA <=> AMP + Diphosphate + Acetoacetyl-CoA (R01357, EC 6.2.1.16). Catalysed by acetoacetyl-CoA synthetase: Caci_2192.
- L-Valine <=> 3-Methyl-2-oxobutanoic acid. L-Valine + 2-Oxoglutarate <=> 3-Methyl-2-oxobutanoic acid + L-Glutamate (R01214, EC 2.6.1.42). Catalysed by branched-chain amino acid aminotransferase: Caci_7786.
- L-Valine <=> 3-Methyl-2-oxobutanoic acid. L-Valine + H2O + NAD+ <=> 3-Methyl-2-oxobutanoic acid + Ammonia + NADH + H+ (R01434, EC 1.4.1.23, 1.4.1.9). Catalysed by leucine dehydrogenase: Caci_4348; valine dehydrogenase (NAD+): Caci_0299.
- 2-Methyl-3-oxopropanoate => Propanoyl-CoA. 2-Methyl-3-oxopropanoate + CoA + NAD+ <=> Propanoyl-CoA + CO2 + NADH + H+ (R00922, EC 1.2.1.27). Catalysed by malonate-semialdehyde dehydrogenase (acetylating) / methylmalonate-semialdehyde dehydrogenase: Caci_7087.
- L-Isoleucine <=> (S)-3-Methyl-2-oxopentanoic acid. L-Isoleucine + 2-Oxoglutarate <=> (S)-3-Methyl-2-oxopentanoic acid + L-Glutamate (R02199, EC 2.6.1.42). Catalysed by branched-chain amino acid aminotransferase: Caci_7786.
- L-3-Aminoisobutanoate <=> (S)-Methylmalonate semialdehyde. L-3-Aminoisobutanoate + 2-Oxoglutarate <=> (S)-Methylmalonate semialdehyde + L-Glutamate (R04188, EC 2.6.1.22). Catalysed by 4-aminobutyrate aminotransferase / (S)-3-amino-2-methylpropionate transaminase / 5-aminovalerate transaminase: Caci_7835.

Name of this pathway: Valine, leucine and isoleucine degradation - Catenulispora acidiphila
KEGG pathway cai00280
Class: Metabolism > Amino acid metabolism
